Pathway: Ether lipid metabolism - Pendulispora rubella
KEGG pathway prue00565
Organism: Pendulispora rubella (Prokaryotes > Bacteria > Myxococcota > Pendulispora)
Genes are placed on KEGG's reference pathway by orthology. The organism may not use every step.
Class: Metabolism > Lipid metabolism

Reactions:
  O-1-Alk-1-enyl-2-acyl-sn-glycero-3-phosphoethanolamine => 1-Alkenyl-2-acylglycerol. O-1-Alk-1-enyl-2-acyl-sn-glycero-3-phosphoethanolamine + H2O <=> 1-Alkenyl-2-acylglycerol + Ethanolamine phosphate (R07381, EC 3.1.4.3). Catalysed by phospholipase C: LVJ94_08065.
  Acylglycerone phosphate => O-Alkylglycerone phosphate. Acylglycerone phosphate + Long-chain alcohol <=> O-Alkylglycerone phosphate + Long-chain acid anion (R04311, EC 2.5.1.26). Catalysed by alkyldihydroxyacetonephosphate synthase: LVJ94_24220.
